One subsystem of AGORA2 Rhodococcus equi 103S, a genome-scale metabolic model of Rhodococcus equi 103S, version 2.01: 12 reactions and 15 genes.

1. Carbamoyl-Phosphate Synthase (Glutamine-Hydrolysing), EC 6.3.5.5
   2 ATP + L-glutamine + Water + Bicarbonate → 2 ADP + Carbamoyl phosphate + L-glutamate + 2 proton + hydrogenphosphate  (cytosol)
   Genes: 685727.3.2163_4.peg or 685727.3.2164_1.peg
   Rhea 18636; KEGG R00575; MetaNetX MNXR96485

2. aspartate carbamoyltransferase, EC 2.1.3.2
   L-aspartate + Carbamoyl phosphate → N-Carbamoyl-L-aspartate + proton + hydrogenphosphate  (cytosol)
   Genes: 685727.3.2160_5.peg
   Rhea 20016; KEGG R01397; MetaNetX MNXR96080

3. Dihydroorotase, EC 3.5.2.3
   (S)-dihydroorotate + Water ⇌ N-Carbamoyl-L-aspartate + proton  (cytosol)
   Genes: 685727.3.2161_6.peg
   Rhea 24299; KEGG R01993; MetaNetX MNXR97428

4. CTP Synthase (Glutamine), EC 6.3.4.2
   ATP + L-glutamine + Water + UTP → ADP + CTP + L-glutamate + 2 proton + hydrogenphosphate  (cytosol)
   Genes: 685727.3.2465_19.peg
   Rhea 26429; KEGG R00573; MetaNetX MNXR96945

5. dihydoorotic acid dehydrogenase (quinone8), EC 1.3.5.2
   (S)-dihydroorotate + Ubiquinone-8 → Orotate + Ubiquinol-8  (cytosol)
   Genes: 685727.3.2284_12.peg
   MetaNetX MNXR68704

6. Orotidine-5-phosphate pyrophosphate phosphoribosyltransferase, EC 2.4.2.10
   Orotate + 5-Phospho-alpha-D-ribose 1-diphosphate → Orotidine 5-phosphate + Diphosphate  (cytosol)
   Genes: 685727.3.3998_13.peg
   MetaNetX MNXR69599

7. Orotidine-5-Phosphate Decarboxylase, EC 4.1.1.23
   proton + Orotidine 5-phosphate → Carbon dioxide + UMP  (cytosol)
   Genes: 685727.3.2165_14.peg
   Rhea 11599; KEGG R00965; MetaNetX MNXR102190

8. dihydroorotic acid (menaquinone-8), EC 1.3.5.2
   (S)-dihydroorotate + Menaquinone 8 → Menaquinol 8 + Orotate  (cytosol)
   Genes: 685727.3.2284_12.peg
   MetaNetX MNXR26702

9. Uridine Kinase (ATP:Uridine), EC 2.7.1.213, 2.7.1.48
   ATP + Uridine → ADP + proton + UMP  (cytosol)
   Genes: REQ_RS06380
   KEGG R00964; MetaNetX MNXR105162

10. uridine kinase (GTP:Uridine), EC 2.7.1.48
   GTP + Uridine → GDP + proton + UMP  (cytosol)
   Genes: REQ_RS06380
   KEGG R00968; MetaNetX MNXR105163

11. uridine kinase (ITP:Uridine), EC 2.7.1.48
   ITP(3-) + Uridine → proton + IDP(3-) + UMP  (cytosol)
   Genes: REQ_RS06380
   KEGG R00970; MetaNetX MNXR105164

12. yUMP synthetase, EC 4.2.1.70
   alpha-D-Ribose 5-phosphate + uracil ⇌ Water + Pseudouridine 5-phosphate  (cytosol)
   Genes: (REQ_RS09400 and REQ_RS17430) or (REQ_RS13520 and unknown gene and (REQ_RS06520 or REQ_RS04365 or REQ_RS11335) and unknown genes
   MetaNetX MNXR70083

Genes: 685727.3.2160_5.peg, 685727.3.2163_4.peg, 685727.3.2164_1.peg, 685727.3.2465_19.peg, 685727.3.2284_12.peg, 685727.3.2161_6.peg, 685727.3.2165_14.peg, 685727.3.3998_13.peg, REQ_RS06380, REQ_RS09400, REQ_RS17430, REQ_RS13520, REQ_RS06520, REQ_RS04365, REQ_RS11335

Subsystem: Pyrimidine synthesis